# Photosynthesis > calvin cycle > ribulose-1,5-bisphosphat carboxylase/oxygenase (RuBisCo) activity > RuBisCo heterodimer > small subunit

Organism: Manihot esculenta
Source: MapMan bin assignment (MapMan store resource 540)

Genes assigned to this bin (3):
- LOC110616814 (ribulose bisphosphate carboxylase small subunit, chloroplastic 3)
- LOC110627565 (ribulose bisphosphate carboxylase small subunit, chloroplastic-like)
- RBCS (ribulose bisphosphate carboxylase small subunit, chloroplastic-like)

Identifier: 1.2.1.1.2
Parent bin: Photosynthesis > calvin cycle > ribulose-1,5-bisphosphat carboxylase/oxygenase (RuBisCo) activity > RuBisCo heterodimer
